A KEGG organism pathway
Organism: Campylobacter concisus 13826 (Prokaryotes > Bacteria > Campylobacterota > Campylobacter)
Derived from the reference map by orthology, which does not show that the pathway is active here.

[Reactions]
* L-Glutamate <=> Ammonia + 2-Oxoglutarate. L-Glutamate + NADP+ + H2O <=> 2-Oxoglutarate + Ammonia + NADPH + H+ (R00248, EC 1.4.1.4). Catalysed by glutamate dehydrogenase (NADP+): gdhA (CCC13826_1815).
* L-Glutamate => L-Glutamine. ATP + L-Glutamate + Ammonia <=> ADP + Orthophosphate + L-Glutamine (R00253, EC 6.3.1.2). Catalysed by glutamine synthetase: glnA (CCC13826_1446).
* L-Glutamine => Ammonia + L-Glutamate. L-Glutamine + H2O <=> L-Glutamate + Ammonia (R00256, EC 3.5.1.2, 6.3.5.5). Catalysed by carbamoyl-phosphate synthase large subunit: carB (CCC13826_2127), CCC13826_0533; carbamoyl-phosphate synthase small subunit: carA (CCC13826_0719); phosphoribosylformylglycinamidine synthase subunit PurQ / glutaminase: purQ (CCC13826_0134).
* L-Glutamine => Carbamoyl phosphate. 2 ATP + L-Glutamine + HCO3- + H2O <=> 2 ADP + Orthophosphate + L-Glutamate + Carbamoyl phosphate (R00575, EC 6.3.5.5). Catalysed by carbamoyl-phosphate synthase large subunit: carB, CCC13826_0533; carbamoyl-phosphate synthase small subunit: carA.
* 2-Oxoglutaramate => 2-Oxoglutarate. 2-Oxoglutaramate + H2O <=> 2-Oxoglutarate + Ammonia (R00269, EC 3.5.1.3). Catalysed by omega-amidase: CCC13826_0295.
* L-Glutamine => D-Glucosamine 6-phosphate. L-Glutamine + D-Fructose 6-phosphate <=> L-Glutamate + D-Glucosamine 6-phosphate (R00768, EC 2.6.1.16). Catalysed by glutamine---fructose-6-phosphate transaminase (isomerizing): glmS (CCC13826_1481).
* L-Glutamine => 5-Phosphoribosylamine. 5-Phosphoribosylamine + Diphosphate + L-Glutamate <=> L-Glutamine + 5-Phospho-alpha-D-ribose 1-diphosphate + H2O (R01072, EC 2.4.2.14). Catalysed by amidophosphoribosyltransferase: purF (CCC13826_1137).
* 2-Oxosuccinamate => Oxaloacetate. 2-Oxosuccinamate + H2O <=> Oxaloacetate + Ammonia (R00348, EC 3.5.1.3). Catalysed by omega-amidase: CCC13826_0295.
* L-Aspartate <=> Oxaloacetate. L-Aspartate + 2-Oxoglutarate <=> Oxaloacetate + L-Glutamate (R00355, EC 2.6.1.1). Catalysed by aspartate aminotransferase: aspB (CCC13826_1274).
* L-Asparagine => L-Aspartate. L-Asparagine + H2O <=> L-Aspartate + Ammonia (R00485, EC 3.5.1.1). Catalysed by L-asparaginase: CCC13826_1009, ansB2 (CCC13826_0013), ansB1 (CCC13826_0029); L-asparaginase / beta-aspartyl-peptidase: CCC13826_2319.
* L-Aspartate => Fumarate. L-Aspartate <=> Fumarate + Ammonia (R00490, EC 4.3.1.1). Catalysed by aspartate ammonia-lyase: aspA (CCC13826_0391).
* L-Aspartate <=> D-Aspartate (R00491, EC 5.1.1.13). Catalysed by aspartate racemase: CCC13826_1511.
* L-Aspartate <=> L-Asparagine. ATP + L-Aspartate + L-Glutamine + H2O <=> AMP + Diphosphate + L-Asparagine + L-Glutamate (R00578, EC 6.3.5.4). Catalysed by asparagine synthase (glutamine-hydrolysing): CCC13826_0524, CCC13826_0536.
* L-Aspartate => N6-(1,2-Dicarboxyethyl)-AMP. GTP + IMP + L-Aspartate <=> GDP + Orthophosphate + N6-(1,2-Dicarboxyethyl)-AMP (R01135, EC 6.3.4.4). Catalysed by adenylosuccinate synthase: purA (CCC13826_2131).
* N6-(1,2-Dicarboxyethyl)-AMP => Fumarate. N6-(1,2-Dicarboxyethyl)-AMP <=> Fumarate + AMP (R01083, EC 4.3.2.2). Catalysed by adenylosuccinate lyase: purB (CCC13826_1894).
* L-Aspartate => N-Carbamoyl-L-aspartate. Carbamoyl phosphate + L-Aspartate <=> Orthophosphate + N-Carbamoyl-L-aspartate (R01397, EC 2.1.3.2). Catalysed by aspartate carbamoyltransferase catalytic subunit: pyrB (CCC13826_2039).
* L-Aspartate => N-(L-Arginino)succinate. ATP + L-Citrulline + L-Aspartate <=> AMP + Diphosphate + N-(L-Arginino)succinate (R01954, EC 6.3.4.5). Catalysed by argininosuccinate synthase: argG (CCC13826_1219).
* N-(L-Arginino)succinate => Fumarate. N-(L-Arginino)succinate <=> Fumarate + L-Arginine (R01086, EC 4.3.2.1). Catalysed by argininosuccinate lyase: argH (CCC13826_1520).

[Compounds on the reference map, across all species]
Ammonia; Pyruvate; L-Glutamate; 2-Oxoglutarate; Oxaloacetate; L-Alanine; Succinate; L-Aspartate; L-Glutamine; Fumarate; L-Asparagine; Citrate; Carbamoyl phosphate; Succinate semialdehyde; 4-Aminobutanoate; D-Glucosamine 6-phosphate; D-Aspartate; N-Carbamoyl-L-aspartate; 2-Oxoglutaramate; N-Acetyl-L-aspartate; 2-Oxosuccinamate; 5-Phosphoribosylamine; N-(L-Arginino)succinate; N6-(1,2-Dicarboxyethyl)-AMP; (S)-1-Pyrroline-5-carboxylate; N-Acetylaspartylglutamate; beta-Citryl-L-glutamate; N-Acetylaspartylglutamylglutamate

Name of this pathway: Alanine, aspartate and glutamate metabolism - Campylobacter concisus 13826
KEGG pathway cco00250
Class: Metabolism > Amino acid metabolism

[Related pathways]
* Glycolysis / Gluconeogenesis; Citrate cycle (TCA cycle); Arginine biosynthesis; Purine metabolism; Pyrimidine metabolism; Glycine, serine and threonine metabolism; Monobactam biosynthesis; Lysine biosynthesis; Arginine and proline metabolism; Histidine metabolism; beta-Alanine metabolism; Cyanoamino acid metabolism; D-Amino acid metabolism; Glutathione metabolism; Amino sugar and nucleotide sugar metabolism; Pyruvate metabolism; Glyoxylate and dicarboxylate metabolism; Butanoate metabolism; C5-Branched dibasic acid metabolism; Nicotinate and nicotinamide metabolism; Pantothenate and CoA biosynthesis; Porphyrin metabolism; Nitrogen metabolism
